Caulobacter henricii CB4

Carbohydrate-active enzymes of this genome, by CAZy family (locus or protein name [GenBank protein]).
Taxonomy ID: 69395
Lineage: cellular organisms; Bacteria; Pseudomonadati; Pseudomonadota; Alphaproteobacteria; Caulobacterales; Caulobacteraceae; Caulobacter
Glycoside Hydrolases (GH) in 35 proteins; GlycosylTransferases (GT) in 49 proteins; Polysaccharide Lyases (PL) in 3 proteins; Carbohydrate Esterases (CE) in 6 proteins; Carbohydrate-Binding Modules (CBM) in 4 proteins

GH1
  AQ619_11990 [ALL14001.1]
GH2
  AQ619_03610 [ALL15194.1]
GH3
  AQ619_11570 [ALL13924.1]
  AQ619_03760 [ALL12541.1]
  AQ619_04910 [ALL12749.1]
  AQ619_11335 [ALL13880.1]
  AQ619_12835 [ALL14152.1]
GH9
  AQ619_10845 [ALL13792.1]
GH10
  AQ619_03825 [ALL12554.1]
  AQ619_15695 [ALL15372.1]
GH13
  AQ619_06010 [ALL15225.1]
  AQ619_06785 [ALL15239.1]
  AQ619_10690 (fragment) [ALL13767.1]
  AQ619_06015 [ALL12942.1]
GH15
  AQ619_06040 [ALL12947.1]
GH16
  AQ619_01585 [ALL12156.1]
GH20
  AQ619_02200 [ALL12268.1]
GH23
  AQ619_09375 [ALL13545.1]
  AQ619_05775 [ALL12900.1]
  AQ619_05600 [ALL12871.1]
  AQ619_06640 [ALL15236.1]
GH24
  AQ619_10530 [ALL13744.1]
GH31
  AQ619_06920 [ALL15242.1]
GH35
  AQ619_03835 [ALL12556.1]
GH43
  AQ619_02060 [ALL12242.1]
GH43+CBM91
  AQ619_03630 [ALL12515.1]
  AQ619_03830 [ALL12555.1]
GH67
  AQ619_03790 [ALL12547.1]
GH92
  AQ619_10710 (fragment) [ALL13771.1]
GH97
  AQ619_06025 [ALL12944.1]
GH102
  AQ619_17910 [ALL15085.1]
GH103
  AQ619_02005 [ALL12232.1]
GH105
  AQ619_07710 [ALL13248.1]
GH108
  AQ619_13515 [ALL14279.1]
GHnc
  AQ619_18325 [ALL15445.1]
GT1
  AQ619_08430 [ALL13378.1]
GT2
  AQ619_02340 [ALL12293.1]
  AQ619_06065 [ALL12952.1]
  AQ619_12220 [ALL14045.1]
  AQ619_06615 [ALL15233.1]
  AQ619_06515 [ALL13034.1]
  AQ619_17310 [ALL14976.1]
  AQ619_09380 (fragment) [ALL13546.1]
  AQ619_11405 [ALL13893.1]
  AQ619_17110 [ALL14944.1]
  AQ619_00880 [ALL15140.1]
  AQ619_02320 [ALL12289.1]
GT4
  AQ619_17165 [ALL14954.1]
  AQ619_09350 [ALL13540.1]
  AQ619_13010 [ALL14184.1]
  AQ619_17170 [ALL14955.1]
  AQ619_12330 [ALL14065.1]
  AQ619_17075 [ALL14939.1]
  AQ619_05550 [ALL12863.1]
  AQ619_14635 [ALL14482.1]
  AQ619_13245 [ALL14228.1]
  AQ619_08440 [ALL15261.1]
  AQ619_02045 [ALL12239.1]
GT8
  AQ619_03355 [ALL12467.1]
  AQ619_03360 [ALL12468.1]
GT9
  AQ619_01615 [ALL12162.1]
  AQ619_15415 [ALL14627.1]
  AQ619_12335 [ALL14066.1]
  AQ619_09045 [ALL13483.1]
GT14
  AQ619_14015 [ALL14370.1]
GT19
  AQ619_08690 [ALL15266.1]
GT26
  AQ619_15690 [ALL14681.1]
  AQ619_16710 [ALL14874.1]
GT28
  AQ619_04785 [ALL12726.1]
GT30
  AQ619_15815 [ALL14703.1]
GT41
  AQ619_02230 [ALL12274.1]
  AQ619_04920 [ALL12750.1]
  AQ619_07540 [ALL13218.1]
  AQ619_18025 [ALL15106.1]
GT51
  AQ619_09135 [ALL13499.1]
  AQ619_00785 [ALL12013.1]
  AQ619_15670 [ALL14677.1]
  AQ619_03905 [ALL12569.1]
  AQ619_00355 [ALL15127.1]
GT119
  AQ619_11080 [ALL13834.1]
  AQ619_04780 [ALL12725.1]
GTnc
  AQ619_05545 [ALL12862.1]
  AQ619_17140 [ALL14950.1]
  AQ619_13980 [ALL14363.1]
PL1
  AQ619_14565 [ALL15361.1]
PL10
  AQ619_14655 [ALL14486.1]
  AQ619_11495 [ALL13909.1]
CE2
  AQ619_10335 [ALL13708.1]
CE4
  AQ619_04495 [ALL12671.1]
CE9
  AQ619_02175 [ALL12263.1]
CE11
  AQ619_11235 [ALL13861.1]
CE12
  AQ619_03625 [ALL12514.1]
CE20
  AQ619_03765 [ALL12542.1]
CBM13
  AQ619_09295 [ALL13529.1]
CBM50+CBM50+CBM50+CBM50
  AQ619_11285 [ALL13870.1]